Pathway: Galactose metabolism - Protobothrops mucrosquamatus (Taiwan habu)
KEGG pathway pmur00052
Organism: Protobothrops mucrosquamatus (Taiwan habu) (Eukaryotes > Animals > Reptiles > Squamata)
Derived from the reference map by orthology, which does not show that the pathway is active here.
Class: Metabolism > Carbohydrate metabolism

Galactose degradation, Leloir pathway, galactose => alpha-D-glucose-1P (module M00632, complete in this genome):
1. D-Galactose <=> alpha-D-Galactose (R10619, EC 5.1.3.3). Catalysed by aldose 1-epimerase: GALM (107291905).
2. alpha-D-Galactose => alpha-D-Galactose 1-phosphate. ATP + alpha-D-Galactose <=> ADP + alpha-D-Galactose 1-phosphate (R01092, EC 2.7.1.6). Catalysed by galactokinase: GALK1 (107290291).
3. alpha-D-Galactose 1-phosphate + UDP-glucose <=> UDP-alpha-D-galactose + D-Glucose 1-phosphate. UDP-glucose + alpha-D-Galactose 1-phosphate <=> D-Glucose 1-phosphate + UDP-alpha-D-galactose (R00955, EC 2.7.7.12). Catalysed by UDPglucose--hexose-1-phosphate uridylyltransferase: GALT (107300461).
4. UDP-alpha-D-galactose <=> UDP-glucose. UDP-glucose <=> UDP-alpha-D-galactose (R00291, EC 5.1.3.2). Catalysed by UDP-glucose 4-epimerase: GALE (107290745).

Further reactions:
D-Galactose <=> Galactitol. D-Galactose + NADH + H+ <=> Galactitol + NAD+ (R01093, EC 1.1.1.21). Catalysed by aldehyde reductase: 107294356.
D-Tagatose 6-phosphate <=> D-Tagatose 1,6-bisphosphate. D-Tagatose 6-phosphate + ATP <=> D-Tagatose 1,6-bisphosphate + ADP (R03236, EC 2.7.1.11). Catalysed by 6-phosphofructokinase 1: PFKP (107283952), PFKL (107285874), PFKM (107288505).
D-Tagatose 6-phosphate <=> D-Tagatose 1,6-bisphosphate. CTP + D-Tagatose 6-phosphate <=> CDP + D-Tagatose 1,6-bisphosphate (R03237, EC 2.7.1.11). Catalysed by 6-phosphofructokinase 1: PFKP, PFKL, PFKM.
D-Tagatose 6-phosphate <=> D-Tagatose 1,6-bisphosphate. UTP + D-Tagatose 6-phosphate <=> UDP + D-Tagatose 1,6-bisphosphate (R03238, EC 2.7.1.11). Catalysed by 6-phosphofructokinase 1: PFKP, PFKL, PFKM.
D-Tagatose 6-phosphate <=> D-Tagatose 1,6-bisphosphate. ITP + D-Tagatose 6-phosphate <=> IDP + D-Tagatose 1,6-bisphosphate (R03239, EC 2.7.1.11). Catalysed by 6-phosphofructokinase 1: PFKP, PFKL, PFKM.
D-Galactose <=> Galactitol. D-Galactose + NADPH + H+ <=> Galactitol + NADP+ (R01095, EC 1.1.1.21). Catalysed by aldehyde reductase: 107294356.
UDP-alpha-D-galactose => Lactose. UDP-alpha-D-galactose + D-Glucose <=> UDP + Lactose (R00503, EC 2.4.1.22). Catalysed by beta-1,4-galactosyltransferase 1: B4GALT1 (107285615); beta-1,4-galactosyltransferase 2: B4GALT2 (107283468).
Lactose => alpha-D-Glucose + D-Galactose. Lactose + H2O <=> alpha-D-Glucose + D-Galactose (R01678, EC 3.2.1.108, 3.2.1.23). Catalysed by lactase-phlorizin hydrolase: LCT (107284386); beta-galactosidase: GLB1 (107293627).
alpha-D-Glucose <=> alpha-D-Glucose 6-phosphate. ATP + alpha-D-Glucose <=> ADP + alpha-D-Glucose 6-phosphate (R01786, EC 2.7.1.1, 2.7.1.2). Catalysed by hexokinase: HK1 (107293789), HKDC1 (107293790), 107283257, 107291532; glucokinase: GCK (107286239).
alpha-D-Glucose 6-phosphate <=> alpha-D-Glucose. alpha-D-Glucose 6-phosphate + H2O <=> alpha-D-Glucose + Orthophosphate (R01788, EC 3.1.3.9). Catalysed by glucose-6-phosphatase: 107285920, 107285935, G6PC3 (107282655).
alpha-D-Galactosyl-(1->3)-1D-myo-inositol <=> D-Galactose + myo-Inositol. alpha-D-Galactosyl-(1->3)-1D-myo-inositol + H2O <=> myo-Inositol + D-Galactose (R01194, EC 3.2.1.22). Catalysed by alpha-galactosidase: GLA (107291584).
Raffinose => Sucrose. Raffinose + H2O <=> D-Galactose + Sucrose (R01103, EC 3.2.1.22). Catalysed by alpha-galactosidase: GLA.
Sucrose => D-Glucose + D-Fructose. Sucrose + H2O <=> D-Fructose + D-Glucose (R00801, EC 3.2.1.20). Catalysed by maltase-glucoamylase: 107292946; lysosomal alpha-glucosidase: 107290641, GAA (107288787); neutral alpha-glucosidase C: GANC (107295758).
Melibiose => D-Galactose + D-Glucose. Melibiose + H2O <=> D-Galactose + D-Glucose (R01101, EC 3.2.1.22). Catalysed by alpha-galactosidase: GLA.
Stachyose => D-Galactose + Raffinose. Stachyose + H2O <=> Raffinose + D-Galactose (R03634, EC 3.2.1.22). Catalysed by alpha-galactosidase: GLA.
D-Gal alpha 1->6D-Gal alpha 1->6D-Glucose => Melibiose + D-Galactose. D-Gal alpha 1->6D-Gal alpha 1->6D-Glucose + H2O <=> D-Galactose + Melibiose (R05549, EC 3.2.1.22). Catalysed by alpha-galactosidase: GLA.
D-Glucose 1-phosphate <=> UDP-glucose. UTP + D-Glucose 1-phosphate <=> Diphosphate + UDP-glucose (R00289, EC 2.7.7.9). Catalysed by UTP--glucose-1-phosphate uridylyltransferase: UGP2 (107284295).
D-Glucose 1-phosphate <=> alpha-D-Glucose 6-phosphate (R00959, EC 5.4.2.2). Catalysed by phosphoglucomutase: PGM1 (107287077); phosphoglucomutase / phosphopentomutase: 107298383, 107297471.
3-beta-D-Galactosyl-sn-glycerol <=> Glycerol + D-Galactose. 3-beta-D-Galactosyl-sn-glycerol + H2O <=> D-Galactose + Glycerol (R01104, EC 3.2.1.22). Catalysed by alpha-galactosidase: GLA.
Epimelibiose <=> D-Mannose + D-Galactose. Epimelibiose + H2O <=> D-Mannose + D-Galactose (R01329, EC 3.2.1.22). Catalysed by alpha-galactosidase: GLA.
Melibiitol <=> D-Sorbitol + D-Galactose. Melibiitol + H2O <=> D-Sorbitol + D-Galactose (R02926, EC 3.2.1.22). Catalysed by alpha-galactosidase: GLA.

Compounds on the reference map, across all species:
UDP-glucose; D-Glucose; UDP-alpha-D-galactose; D-Fructose 6-phosphate; Sucrose; D-Fructose; D-Glucose 1-phosphate; Glycerone phosphate; Glycerol; D-Glyceraldehyde 3-phosphate; D-Galactose; myo-Inositol; D-Mannose; Lactose; alpha-D-Glucose; alpha-D-Galactose 1-phosphate; Raffinose; D-Glyceraldehyde; alpha-D-Glucose 6-phosphate; D-Sorbitol; D-Tagatose; D-Galactonate; alpha-D-Galactose; D-Tagatose 6-phosphate; D-Galactose 6-phosphate; N-Acetyl-D-galactosamine; 2-Dehydro-3-deoxy-D-galactonate; alpha-D-Galactosyl-(1->3)-1D-myo-inositol; 2-Dehydro-3-deoxy-6-phospho-D-galactonate; Stachyose; Galactitol; D-Galactosamine; D-Galactono-1,5-lactone; D-Galactono-1,4-lactone; UDP-alpha-D-galactofuranose; D-Tagatose 1,6-bisphosphate; Lactose 6'-phosphate; Melibiitol; Epimelibiose; 3-beta-D-Galactosyl-sn-glycerol; Melibiose; D-Gal alpha 1->6D-Gal alpha 1->6D-Glucose; Galactan; Galactitol 1-phosphate; N-Acetyl-D-galactosamine 6-phosphate; D-Galactosamine 6-phosphate

Modules complete in this genome:
Galactose degradation, Leloir pathway, galactose => alpha-D-glucose-1P (M00632)
UDP-Gal biosynthesis, Gal => UDP-Gal (M00554)

Related pathways:
Glycolysis / Gluconeogenesis; Pentose phosphate pathway; Pentose and glucuronate interconversions; Fructose and mannose metabolism; Amino sugar and nucleotide sugar metabolism
